Creatine biosynthesis in Ascochyta lentis

Class: Amine and polyamine biosynthesis. Proteins placed by automatic annotation (unreviewed entries).

Other members. Genes: EKO04_001732 (A0A8H7MLX0)
